MapMan bin: 18 > 2 > 8 > 3
Species: Solanum tuberosum
Database: MapMan bin assignment (Mercator4 v7, UniTato)
Identifier: 18.2.8.3
Parent bin: Protein modification > acetylation > bifunctional lysine and N-terminal acetyltransferase activities

Genes assigned to this bin (1):
- Soltu.DM.05G022210
